XMP biosynthesis via de novo pathway in Olivibacter domesticus

Class: Purine metabolism. Proteins placed by automatic annotation (unreviewed entries).

Sub-pathway: XMP from IMP
Step 1 of 1: IMP dehydrogenase (EC 1.1.1.205). Genes: guaB (SAMN05661044_00811, A0A1H7IS57)
  IMP + NAD(+) + H2O = XMP + NADH + H(+) [RHEA:11708]
